EMBL GEMs Flavobacterium fluvii DSM 19978: Glycine and Serine Metabolism
Organism: Flavobacterium fluvii DSM 19978
10 reactions and 11 genes.
The model file names no subsystems; reactions are grouped by the subsystem or pathway that their identifiers have in BiGG, VMH, KEGG or MetaCyc, so a group may be only a fragment of its pathway.

reaction | equation | compartment | EC | gene rule | PMID
Alanine glyoxylate aminotransferase  irreversible | L-Alanine + Glyoxylate ⇌ Glycine + Pyruvate | cytosol | 2.6.1.44 | - | -
Glycine hydroxymethyltransferase, reversible | L-Serine + 5,6,7,8-Tetrahydrofolate ⇌ Glycine + H2O + 5,10-Methylenetetrahydrofolate | cytosol | 2.1.2.1 | WP_073369454.1 | -
Glycine C-acetyltransferase | Acetyl-CoA + Glycine ⇌ L-2-Amino-3-oxobutanoate + CoA | cytosol | 2.3.1.37 | WP_073367446.1 or WP_073368693.1 or WP_073370880.1 | -
D-serine dehydrogenase | NADP+ + D-Serine ⇌ 2-Aminomalonate semialdehyde + H+ + NADPH | cytosol | - | WP_073367526.1 | -
L-serine dehydrogenase | NADP+ + L-Serine ⇌ 2-Aminomalonate semialdehyde + H+ + NADPH | cytosol | 1.1.1.276 | WP_073367526.1 or WP_073370927.1 | -
Glycerate kinase | ATP + (R)-Glycerate → D-Glycerate 2-phosphate + ADP + H+ | cytosol | 2.7.1.31 | - | -
Phosphoglycerate dehydrogenase | 3-Phospho-D-glycerate + NAD+ → 3-Phosphohydroxypyruvate + H+ + NADH | cytosol | 1.1.1.95 | WP_073367915.1 or WP_073369295.1 | -
Phosphoserine transaminase | 3-Phosphohydroxypyruvate + L-Glutamate → 2-Oxoglutarate + O-Phospho-L-serine | cytosol | 2.6.1.52 | WP_073369297.1 | -
Phosphoserine phosphatase (L-serine) | H2O + O-Phospho-L-serine → Phosphate + L-Serine | cytosol | 3.1.3.3 | WP_073368750.1 | -
L-serine deaminase | L-Serine → Ammonium + Pyruvate | cytosol | 4.3.1.19 | WP_073371134.1 | -